# DNA replication - Parathermosynechococcus lividus
KEGG pathway slw03030
Organism: Parathermosynechococcus lividus (Prokaryotes > Bacteria > Cyanobacteriota > Parathermosynechococcus)
Projected from a reference pathway through KEGG orthologs, so not all of it need apply to this organism.
Class: Genetic Information Processing > Replication and repair

A complex network of interacting proteins and enzymes is required for DNA replication. Generally, DNA replication follows a multistep enzymatic pathway. At the DNA replication fork, a DNA helicase (DnaB or MCM complex) precedes the DNA synthetic machinery and unwinds the duplex parental DNA in cooperation with the SSB or RPA. On the leading strand, replication occurs continuously in a 5 to 3 direction, whereas on the lagging strand, DNA replication occurs discontinuously by synthesis and joining of short Okazaki fragments. In prokaryotes, the leading strand replication apparatus consists of a DNA polymerase (pol III core), a sliding clamp (beta), and a clamp loader (gamma delta complex). The DNA primase (DnaG) is needed to form RNA primers. Normally, during replication of the lagging-strand DNA template, an RNA primer is removed either by an RNase H or by the 5 to 3 exonuclease activity of DNA pol I, and the DNA ligase joins the Okazaki fragments. In eukaryotes, three DNA polymerases (alpha, delta, and epsilon) have been identified. DNA primase forms a permanent complex with DNA polymerase alpha. PCNA and RFC function as a clamp and a clamp loader. FEN 1 and RNase H1 remove the RNA from the Okazaki fragments and DNA ligase I joins the DNA.

Genes:
BRW62_10640: DNA polymerase III subunit alpha [K02337; EC 2.7.7.7]
BRW62_05225: DNA polymerase III subunit delta' [K02341; EC 2.7.7.7]
BRW62_01755: DNA polymerase III subunit delta [K02340; EC 2.7.7.7]
BRW62_06160: DNA polymerase III subunit beta [K02338; EC 2.7.7.7]
BRW62_00210: replicative DNA helicase [K02314; EC 5.6.2.3]
BRW62_10000: DNA primase [K02316; EC 2.7.7.101]
BRW62_01465: single-stranded DNA-binding protein [K03111]
BRW62_04330: ribonuclease HI [K03469; EC 3.1.26.4]
BRW62_09680: ribonuclease HII [K03470; EC 3.1.26.4]
ligA (BRW62_01250): DNA ligase (NAD(+)) LigA [K01972; EC 6.5.1.2]
